A KEGG organism pathway
Organism: Vibrio aquimaris (Prokaryotes > Bacteria > other Gammaproteobacteria > Vibrio)
The steps and any description are KEGG's general ones. This genome's genes are matched to them by orthology.
Only part of this genome's gene assignments is listed here.

Reaction sequence 1 (genes listed for only part of it)
(1) L-Histidine <=> D-Histidine. Reaction R12313.
(2) D-Histidine => (2S)-2-Amino-4-{[(1R)-1-carboxy-2-(1H-imidazol-4-yl)ethyl]amino}butanoate. S-Adenosyl-L-methionine + D-Histidine <=> (2S)-2-Amino-4-{[(1R)-1-carboxy-2-(1H-imidazol-4-yl)ethyl]amino}butanoate + 5'-Methylthioadenosine (R12341, EC 2.5.1.152). Catalysed by histidine 2-aminobutanoyltransferase: FIV01_17880.
(3) (2S)-2-Amino-4-{[(1R)-1-carboxy-2-(1H-imidazol-4-yl)ethyl]amino}butanoate => Staphylopine. Staphylopine + NADP+ + H2O <=> (2S)-2-Amino-4-{[(1R)-1-carboxy-2-(1H-imidazol-4-yl)ethyl]amino}butanoate + Pyruvate + NADPH + H+ (R12237, EC 1.5.1.52). Catalysed by staphylopine/pseudopaline/yersinopine dehydrogenase: FIV01_17875.

Further reactions
* L-Alanine <=> D-Alanine (R00401, EC 5.1.1.1). Catalysed by alanine racemase: alr (FIV01_01560).
* D-Alanine => D-Alanyl-D-alanine. ATP + 2 D-Alanine <=> ADP + Orthophosphate + D-Alanyl-D-alanine (R01150, EC 6.3.2.4). Catalysed by D-alanine-D-alanine ligase: ddl (FIV01_15735).
* L-Aspartate <=> D-Aspartate (R00491, EC 5.1.1.13). Catalysed by aspartate racemase: FIV01_20310.
* D-Glutamine => D-Glutamate. D-Glutamine + H2O <=> D-Glutamate + Ammonia (R01579, EC 3.5.1.2). Catalysed by glutaminase: glsA1 (FIV01_01910), glsA2 (FIV01_09990).
* D-Glutamate => UDP-N-acetylmuramoyl-L-alanyl-D-glutamate. ATP + UDP-N-acetylmuramoyl-L-alanine + D-Glutamate <=> ADP + Orthophosphate + UDP-N-acetylmuramoyl-L-alanyl-D-glutamate (R02783, EC 6.3.2.9). Catalysed by UDP-N-acetylmuramoylalanine--D-glutamate ligase: murD (FIV01_11790).
* L-Glutamate <=> D-Glutamate (R00260, EC 5.1.1.3). Catalysed by glutamate racemase: murI (FIV01_13730).
* D-Phenylalanine => Phenylpyruvate. D-Phenylalanine + H2O + Quinone <=> Phenylpyruvate + Ammonia + Hydroquinone (R01374, EC 1.4.5.1). Catalysed by D-amino-acid dehydrogenase: dadA (FIV01_03185).
* LL-2,6-Diaminoheptanedioate <=> meso-2,6-Diaminoheptanedioate (R02735, EC 5.1.1.7). Catalysed by diaminopimelate epimerase: dapF (FIV01_13930).
* meso-2,6-Diaminoheptanedioate => L-Lysine. meso-2,6-Diaminoheptanedioate <=> L-Lysine + CO2 (R00451, EC 4.1.1.20). Catalysed by diaminopimelate decarboxylase: btrK (FIV01_05165), lysA (FIV01_13935).
* Pseudopaline + NADP+ + H2O <=> N-[(3S)-3-Amino-3-carboxypropyl]-L-histidine + 2-Oxoglutarate + NADPH + H+ (R13703). Catalysed by staphylopine/pseudopaline/yersinopine dehydrogenase: FIV01_17875.

This pathway is D-Amino acid metabolism - Vibrio aquimaris.
KEGG pathway vaq00470
Class: Metabolism > Metabolism of other amino acids
